Guanine degradation in Rubellimicrobium mesophilum DSM 19309

Class: Purine metabolism. Proteins placed by automatic annotation (unreviewed entries).

Sub-pathway: xanthine from guanine
Step 1 of 1: guanine deaminase (EC 3.5.4.3). Genes: Rumeso_03352 (A0A017HMM5), Rumeso_01913 (A0A017HPT2)
  guanine + H2O + H(+) = xanthine + NH4(+) [RHEA:14665]
